Photobacterium_phosphoreum_S39_bc34_testmultiplegenomes (TheMEMOLab/SalmonMicrobialGenomeAtlas_SMGA): Ubiquinone and other terpenoid-quinone biosynthesis
Organism: Photobacterium phosphoreum
17 reactions and 17 genes.
The model file names no subsystems; reactions are grouped by the subsystem or pathway that their identifiers have in BiGG, VMH, KEGG or MetaCyc, so a group may be only a fragment of its pathway.

reaction | equation | compartment | EC | gene rule | PMID
R_rxn00527: L tyrosine 2 oxoglutarate aminotransferase | 2-Oxoglutarate + L-Tyrosine <=> L-Glutamate + 3-(4-Hydroxyphenyl)pyruvate | cytosol | 2.6.1.1, 2.6.1.5, 2.6.1.57 | (Photobacterium_phosphoreum_S39_bc34__testmultiplegenomes.RAST.CDS.3848 or Photobacterium_phosphoreum_S39_bc34__testmultiplegenomes.RAST.CDS.713) or Photobacterium_phosphoreum_S39_bc34__testmultiplegenomes.RAST.CDS.912 | -
R_rxn00966: chorismate pyruvate lyase 4 hydroxybenzoate forming | Chorismate => Pyruvate + 4-Hydroxybenzoate | cytosol | 4.1.3.40 | Photobacterium_phosphoreum_S39_bc34__testmultiplegenomes.RAST.CDS.1952 | -
R_rxn03893: all trans octaprenyl diphosphate 4 hydroxybenzoate 3 octaprenyltransferase | 4-Hydroxybenzoate + All-trans-Octaprenyl diphosphate => H+ + Diphosphate + 3-Octaprenyl-4-hydroxybenzoate | cytosol | 2.5.1.-, 2.5.1.39 | Photobacterium_phosphoreum_S39_bc34__testmultiplegenomes.RAST.CDS.1953 | -
R_rxn03393: 3 octaprenyl 4 hydroxybenzoate carboxy lyase | H+ + 3-Octaprenyl-4-hydroxybenzoate => CO2 + 2-Octaprenylphenol | cytosol | 4.1.1.- | Photobacterium_phosphoreum_S39_bc34__testmultiplegenomes.RAST.CDS.1899 | -
R_rxn03394: R04987 | H+ + O2 + NADPH + 2-Octaprenylphenol => H2O + NADP+ + 2-Octaprenyl-6-hydroxyphenol | cytosol | 1.14.13.- | Photobacterium_phosphoreum_S39_bc34__testmultiplegenomes.RAST.CDS.2308 | -
R_rxn03395: S adenosyl L methionine 3 all trans octaprenylbenzene 1 2 diol 2 O methyltransferase | S-Adenosyl-L-methionine + 2-Octaprenyl-6-hydroxyphenol <=> H+ + S-Adenosyl-L-homocysteine + 2-Octaprenyl-6-methoxyphenol | cytosol | 2.1.1.222 | Photobacterium_phosphoreum_S39_bc34__testmultiplegenomes.RAST.CDS.822 or Photobacterium_phosphoreum_S39_bc34__testmultiplegenomes.RAST.CDS.822 | -
R_rxn03396: R04989 | O2 + NADPH + 2-Octaprenyl-6-methoxyphenol => H2O + H+ + NADP+ + 2-Octaprenyl-6-methoxy-1,4-benzoquinone | cytosol | 1.14.13.- | Photobacterium_phosphoreum_S39_bc34__testmultiplegenomes.RAST.CDS.2307 | -
R_rxn03397 | S-Adenosyl-L-methionine + 2-Octaprenyl-6-methoxy-1,4-benzoquinone => H+ + S-Adenosyl-L-homocysteine + 2-Octaprenyl-3-methyl-6-methoxy-1,4-benzoquinone | cytosol | 2.1.1.201 | Photobacterium_phosphoreum_S39_bc34__testmultiplegenomes.RAST.CDS.1775 | -
R_rxn04139: 2 Octaprenyl 3 methyl 6 methoxy 1 4 benzoquinone NADPH2 oxygen oxidoreductase | H+ + O2 + NADPH + 2-Octaprenyl-3-methyl-6-methoxy-1,4-benzoquinone => H2O + NADP+ + ocmhmxbq | cytosol | 1.14.13.- | Photobacterium_phosphoreum_S39_bc34__testmultiplegenomes.RAST.CDS.2502 | -
R_rxn11946: R05614 | S-Adenosyl-L-methionine + ocmhmxbq <=> H+ + S-Adenosyl-L-homocysteine + Ubiquinone-8 | cytosol | 2.1.1.64 | Photobacterium_phosphoreum_S39_bc34__testmultiplegenomes.RAST.CDS.822 or Photobacterium_phosphoreum_S39_bc34__testmultiplegenomes.RAST.CDS.822 | -
R_rxn05034: solanesyl diphosphate 4 hydroxybenzoate nonaprenyltransferase | 4-Hydroxybenzoate + atnodp => H+ + Diphosphate + nprnlhb | cytosol | 2.5.1.39 | Photobacterium_phosphoreum_S39_bc34__testmultiplegenomes.RAST.CDS.1953 | -
R_rxn01258: chorismate hydroxymutase | Chorismate <=> Isochorismate | cytosol | 5.4.4.2, 5.4.99.6 | Photobacterium_phosphoreum_S39_bc34__testmultiplegenomes.RAST.CDS.2676 or Photobacterium_phosphoreum_S39_bc34__testmultiplegenomes.RAST.CDS.2676 | -
R_rxn11702: 2 succinyl 5 enolpyruvyl 6 hydroxy 3 cyclohexene 1 carboxylate synthase | H+ + 2-Oxoglutarate + Isochorismate => CO2 + 2s5epchc | cytosol | 2.2.1.9 | Photobacterium_phosphoreum_S39_bc34__testmultiplegenomes.RAST.CDS.2677 | -
R_rxn11703: 2 succinyl 6 hydroxy 2 4 cyclohexadiene 1 carboxylate synthase | 2s5epchc => Pyruvate + 2-Succinyl-6-hydroxy-2,4-cyclohexadiene-1-carboxylate | cytosol | 4.2.99.20 | Photobacterium_phosphoreum_S39_bc34__testmultiplegenomes.RAST.CDS.2678 | -
R_rxn02832: 1R 6R 6 hydroxy 2 succinylcyclohexa 2 4 diene 1 carboxylate hydrolyase 2 succinylbenzoate forming | 2-Succinyl-6-hydroxy-2,4-cyclohexadiene-1-carboxylate => H2O + O-Succinylbenzoate | cytosol | 4.2.1.113 | Photobacterium_phosphoreum_S39_bc34__testmultiplegenomes.RAST.CDS.2679 | -
R_rxn02831: O Succinylbenzoate CoA ligase AMP forming | ATP + CoA + O-Succinylbenzoate => H+ + Diphosphate + AMP + O-Succinylbenzoyl-CoA | cytosol | 6.2.1.26 | Photobacterium_phosphoreum_S39_bc34__testmultiplegenomes.RAST.CDS.2680 | -
R_rxn05024: 4 2 carboxyphenyl 4 oxobutanoyl CoA dehydratase cyclizing | H+ + O-Succinylbenzoyl-CoA => H2O + dhnacoa | cytosol | 4.1.3.36 | Photobacterium_phosphoreum_S39_bc34__testmultiplegenomes.RAST.CDS.472 | -

Genes: Photobacterium_phosphoreum_S39_bc34__testmultiplegenomes.RAST.CDS.3848, Photobacterium_phosphoreum_S39_bc34__testmultiplegenomes.RAST.CDS.713, Photobacterium_phosphoreum_S39_bc34__testmultiplegenomes.RAST.CDS.912, Photobacterium_phosphoreum_S39_bc34__testmultiplegenomes.RAST.CDS.1952, Photobacterium_phosphoreum_S39_bc34__testmultiplegenomes.RAST.CDS.2676, Photobacterium_phosphoreum_S39_bc34__testmultiplegenomes.RAST.CDS.2680, Photobacterium_phosphoreum_S39_bc34__testmultiplegenomes.RAST.CDS.2679, Photobacterium_phosphoreum_S39_bc34__testmultiplegenomes.RAST.CDS.1899, Photobacterium_phosphoreum_S39_bc34__testmultiplegenomes.RAST.CDS.2308, Photobacterium_phosphoreum_S39_bc34__testmultiplegenomes.RAST.CDS.822, Photobacterium_phosphoreum_S39_bc34__testmultiplegenomes.RAST.CDS.2307, Photobacterium_phosphoreum_S39_bc34__testmultiplegenomes.RAST.CDS.1775, Photobacterium_phosphoreum_S39_bc34__testmultiplegenomes.RAST.CDS.1953, Photobacterium_phosphoreum_S39_bc34__testmultiplegenomes.RAST.CDS.2502, Photobacterium_phosphoreum_S39_bc34__testmultiplegenomes.RAST.CDS.472, Photobacterium_phosphoreum_S39_bc34__testmultiplegenomes.RAST.CDS.2677, Photobacterium_phosphoreum_S39_bc34__testmultiplegenomes.RAST.CDS.2678